Type V secretion system in Micavibrio aeruginosavorus ARL-13

Genome GCF_000226315.1 (Bdellovibrionota); 2 of 4 orthologous groups present.

- FhaC, Two-partner (type Vb) secretion system  protein, HlyB/FhaC/ShlB/HecB family (COG2831): MICA_RS09605 (WP_014103552.1, 576 aa)
- TamB, Autotransporter translocation and assembly protein TamB (COG2911): MICA_RS09680 (WP_014103567.1, 1067 aa)
Not found in this genome: Hia (COG5295), EstA (COG5571)
